Organism: Populus trichocarpa
Source: MapMan bin assignment (PLAZA 5.0)

20S core particle (29):
LOC18094673, LOC18100319, LOC18101569, LOC18107848, LOC7453711, LOC7458487, LOC7460023, LOC7460354, LOC7460968, LOC7462943, LOC7464862, LOC7470180, LOC7470397, LOC7470748, LOC7471943, LOC7472490, LOC7472985, LOC7476723, LOC7477623, LOC7480917, LOC7482208, LOC7484640, LOC7487221, LOC7488180, LOC7494005,
LOC7494252, LOC7495712, LOC7496649, LOC7498066

19S regulatory particle (44):
LOC18094107 LOC18094660 LOC18096087 LOC18098667 LOC18100784 LOC18101099 LOC18101411 LOC18104923 LOC18106797 LOC18109521 LOC7454687 LOC7456105 LOC7456357 LOC7457153 LOC7457846 LOC7457878 LOC7458087 LOC7459523 LOC7461669 LOC7462629 LOC7462893 LOC7464049 LOC7464418 LOC7465327 LOC7467064
LOC7469564 LOC7470010 LOC7470392 LOC7470413 LOC7472128 LOC7473282 LOC7477143 LOC7477634 LOC7479720 LOC7481558 LOC7481730 LOC7485521 LOC7490343 LOC7492270 LOC7494234 LOC7494478 LOC7495669 LOC7496626 LOC7496904

Regulation (1):
- LOC7486534 (probable proteasome inhibitor)

MapMan bin: Protein homeostasis > ubiquitin-proteasome system > 26S proteasome
Identifier: 19.2.5
Parent bin: Protein homeostasis > ubiquitin-proteasome system
Child terms with annotated genes: Protein homeostasis > ubiquitin-proteasome system > 26S proteasome > 20S core particle (29); Protein homeostasis > ubiquitin-proteasome system > 26S proteasome > 19S regulatory particle (44); Protein homeostasis > ubiquitin-proteasome system > 26S proteasome > regulation (1)
